Pentose and glucuronate interconversion in Mucilaginibacter arboris

Class: Carbohydrate metabolism. Proteins placed by automatic annotation (unreviewed entries).

Member: mannonate dehydratase (EC 4.2.1.8). Genes: uxuA (GO621_10875, A0A7K1SXI5)
  D-mannonate = 2-dehydro-3-deoxy-D-gluconate + H2O [RHEA:20097]
Member: glucuronate isomerase (EC 5.3.1.12). Genes: uxaC (GO621_00805, A0A7K1SRZ1)
  aldehydo-D-galacturonate = keto-D-tagaturonate [RHEA:27702]
  D-glucuronate = D-fructuronate [RHEA:13049]
